Organism: Allomuricauda ruestringensis DSM 13258, genome GCF_000224085.1 (Bacteroidota); 8 of 18 orthologous groups of one pathway present.

- GlpA, Glycerol-3-phosphate dehydrogenase (COG0578; EC 1.1.5.3): MURRU_RS05710 (WP_014032486.1, 555 aa)
  a quinone + sn-glycerol 3-phosphate = dihydroxyacetone phosphate + a quinol
- GpsA, Glycerol-3-phosphate dehydrogenase (COG0240; EC 1.1.1.94): MURRU_RS05660 (WP_014032473.1, 333 aa)
  (1) sn-glycerol 3-phosphate + NAD(+) = dihydroxyacetone phosphate + NADH + H(+). (2) sn-glycerol 3-phosphate + NADP(+) = dihydroxyacetone phosphate + NADPH + H(+)
- HMG1, Hydroxymethylglutaryl-CoA reductase (COG1257; EC 1.1.1.34): MURRU_RS04370 (WP_014032210.1, 438 aa)
  (R)-mevalonate + 2 NADP(+) + CoA = (3S)-3-hydroxy-3-methylglutaryl-CoA + 2 NADPH + 2 H(+)
- ERG12, Mevalonate kinase (COG1577; EC 2.7.1.36): MURRU_RS04375 (WP_014032211.1, 302 aa), MURRU_RS04670 (WP_014032271.1, 312 aa)
  (R)-mevalonate + ATP = (R)-5-phosphomevalonate + ADP + H(+)
- MVD1, Mevalonate pyrophosphate decarboxylase (COG3407; EC 4.1.1.33): MURRU_RS04675 (WP_014032272.1, 361 aa)
  (R)-5-diphosphomevalonate + ATP = isopentenyl diphosphate + ADP + CO2 + phosphate
- Idi, Isopentenyldiphosphate isomerase (COG1443; EC 5.3.3.2): MURRU_RS00090 (WP_014031361.1, 182 aa), MURRU_RS10760 (WP_014033496.1, 177 aa)
  isopentenyl diphosphate = dimethylallyl diphosphate
- LldD, Isopentenyl-diphosphate delta-isomerase (COG1304; EC 5.3.3.2): MURRU_RS13325 (WP_014033999.1, 382 aa)
  isopentenyl diphosphate = dimethylallyl diphosphate
- IspA, Geranylgeranyl pyrophosphate synthase (COG0142; EC 2.5.1.10): MURRU_RS07620 (WP_148261576.1, 324 aa), MURRU_RS09815 (WP_014033310.1, 324 aa)
  isopentenyl diphosphate + (2E)-geranyl diphosphate = (2E,6E)-farnesyl diphosphate + diphosphate
Not found in this genome: DAK1 (COG2376), GldA (COG0371), PksG (COG3425), ERG8 (COG3890), Dxr (COG0743), IspD (COG1211), IspE (COG1947), IspF (COG0245), IspG (COG0821), IspH (COG0761)

Pathway or system: Isoprenoid biosynthesis.
